Organism: Cenchrus purpureus
Source: MapMan bin assignment (PLAZA 5.0)

Translocase component (1):
GWHGAORA042673

Component MHF1 (2):
GWHGAORA023210, GWHGAORA061503

Component MHF2 (3):
GWHGAORA023130, GWHGAORA023144, GWHGAORA061549

MapMan bin: Cell cycle organisation > mitosis and meiosis > meiotic recombination > meiotic crossover > FANCM-MHF DNA remodeling complex
Identifier: 13.3.5.5.4
Parent bin: Cell cycle organisation > mitosis and meiosis > meiotic recombination > meiotic crossover
Child terms with annotated genes: Cell cycle organisation > mitosis and meiosis > meiotic recombination > meiotic crossover > FANCM-MHF DNA remodeling complex > DNA translocase component FANCM (1); Cell cycle organisation > mitosis and meiosis > meiotic recombination > meiotic crossover > FANCM-MHF DNA remodeling complex > component MHF1 (2); Cell cycle organisation > mitosis and meiosis > meiotic recombination > meiotic crossover > FANCM-MHF DNA remodeling complex > component MHF2 (3)
